# Integrated stress response (ISR) signaling pathway - Rhinolophus hipposideros (lesser horseshoe bat)
KEGG pathway rhii04156
Organism: Rhinolophus hipposideros (lesser horseshoe bat) (Eukaryotes > Animals > Mammals > Chiroptera)
The steps and any description are KEGG's general ones. This genome's genes are matched to them by orthology.
Only part of this genome's gene assignments is listed here.
Class: Cellular Processes > Cell growth and death

Genes
EIF2S1 (308498198): translation initiation factor 2 subunit 1 [K03237]
ATF4 (308501708): cyclic AMP-dependent transcription factor ATF-4 [K04374]
DDIT3 (308502442): DNA damage-inducible transcript 3 [K04452]
LOC308508720 (308508720): tumor necrosis factor receptor superfamily member 10A/B [K04722]
MTOR (308501156): serine/threonine-protein kinase mTOR [K07203; EC 2.7.11.1]
CHAC1 (308497560): glutathione-specific gamma-glutamylcyclotransferase [K07232; EC 4.3.2.7]
CHAC2 (308506263): glutathione-specific gamma-glutamylcyclotransferase [K07232; EC 4.3.2.7]
MLST8 (308493877): target of rapamycin complex subunit LST8 [K08266]
GABARAP (308488110): GABA(A) receptor-associated protein [K08341]
GABARAPL2 (308490535): GABA(A) receptor-associated protein [K08341]
GABARAPL1 (308502915): GABA(A) receptor-associated protein [K08341]
LOC308505896 (308505896): GABA(A) receptor-associated protein [K08341]
EIF2AK3 (308506334): eukaryotic translation initiation factor 2-alpha kinase 3 [K08860; EC 2.7.11.1]
HSPA5 (308505425): endoplasmic reticulum chaperone BiP [K09490; EC 5.6.1.10]
PMAIP1 (308509756): phorbol-12-myristate-13-acetate-induced protein 1 [K10131]
BBC3 (308490214): Bcl-2-binding component 3 [K10132]
TELO2 (308493639): telomere length regulation protein [K11137]
AKT1S1 (308489696): proline-rich AKT1 substrate 1 [K16184]
EIF2AK1 (308491526): eukaryotic translation initiation factor 2-alpha kinase 1 [K16194; EC 2.7.11.1]
PPP1R15B (308487626): protein phosphatase 1 regulatory subunit 15B [K17558]
GRB10 (308510268): growth factor receptor-bound protein 10 [K20064]
DEPTOR (308506913): DEP domain-containing mTOR-interacting protein [K20402]
TTI1 (308491266): TELO2-interacting protein 1 [K20403]
CHCHD2 (308499512): coiled-coil-helix-coiled-coil-helix domain-containing protein 2 [K22758]
LOC308499835 (308499835): coiled-coil-helix-coiled-coil-helix domain-containing protein 2 [K22758]
CHCHD10 (308492494): coiled-coil-helix-coiled-coil-helix domain-containing protein 10 [K22759]
